# Polyketide sugar unit biosynthesis - Gordonia sp. KTR9
KEGG pathway gor00523
Organism: Gordonia sp. KTR9 (Prokaryotes > Bacteria > Actinomycetota > Gordonia)
Genes are placed on KEGG's reference pathway by orthology. The organism may not use every step.
Class: Metabolism > Metabolism of terpenoids and polyketides

[dTDP-L-Rha biosynthesis, Glc-1P => dTDP-L-Rha (module M00793, complete in this genome)]
1. D-Glucose 1-phosphate => dTDP-glucose. dTTP + D-Glucose 1-phosphate <=> Diphosphate + dTDP-glucose (R02328, EC 2.7.7.24). Catalysed by glucose-1-phosphate thymidylyltransferase: KTR9_0470, KTR9_1049.
2. dTDP-glucose => dTDP-4-oxo-6-deoxy-D-glucose. dTDP-glucose <=> dTDP-4-oxo-6-deoxy-D-glucose + H2O (R06513, EC 4.2.1.46). Catalysed by dTDP-glucose 4,6-dehydratase: KTR9_0469, KTR9_1050.
3. dTDP-4-oxo-6-deoxy-D-glucose <=> dTDP-4-dehydro-beta-L-rhamnose (R06514, EC 5.1.3.13). Catalysed by dTDP-4-dehydrorhamnose 3,5-epimerase: KTR9_0471.
4. dTDP-4-dehydro-beta-L-rhamnose => dTDP-L-rhamnose. dTDP-L-rhamnose + NADP+ <=> dTDP-4-dehydro-beta-L-rhamnose + NADPH + H+ (R02777, EC 1.1.1.133). Catalysed by dTDP-4-dehydrorhamnose reductase: KTR9_1790.

[Modules complete in this genome]
  dTDP-L-Rha biosynthesis, Glc-1P => dTDP-L-Rha (M00793)
